Lipoprotein biosynthesis (N-acyl transfer) in Erythrobacter litoralis

Class: Protein modification. Proteins placed by automatic annotation (unreviewed entries).

Member: apolipoprotein N-acyltransferase (EC 2.3.1.269). Genes: lnt (EH32_03560, A0A074M4K7)
  N-terminal S-1,2-diacyl-sn-glyceryl-L-cysteinyl-[lipoprotein] + a glycerophospholipid = N-acyl-S-1,2-diacyl-sn-glyceryl-L-cysteinyl-[lipoprotein] + a 2-acyl-sn-glycero-3-phospholipid + H(+) [RHEA:48228]
